Organism: Mycetohabitans rhizoxinica HKI 454, genome GCF_000198775.1 (Betaproteobacteria); 7 of 9 orthologous groups of one pathway present.

- UbiA, 4-hydroxybenzoate polyprenyltransferase (COG0382; EC 2.5.1.39): RBRH_RS01780 (WP_041754020.1, 290 aa)
  an all-trans-polyprenyl diphosphate + 4-hydroxybenzoate = a 4-hydroxy-3-(all-trans-polyprenyl)benzoate + diphosphate
- UbiD, 3-polyprenyl-4-hydroxybenzoate decarboxylase catalytic subunit (COG0043; EC 4.1.1.98): RBRH_RS09745 (WP_041753770.1, 524 aa)
  a 4-hydroxy-3-(all-trans-polyprenyl)benzoate + H(+) = a 2-(all-trans-polyprenyl)phenol + CO2
- UbiX, 3-polyprenyl-4-hydroxybenzoate decarboxylase partner subunit (COG0163; EC 2.5.1.129): RBRH_RS04960 (WP_013434907.1, 200 aa)
  dimethylallyl phosphate + FMNH2 = prenylated FMNH2 + phosphate
- UbiH, 2-polyprenyl-6-methoxyphenol hydroxylase (COG0654; EC 1.14.13.240): RBRH_RS02870 (WP_041754076.1, 609 aa), RBRH_RS05020 (WP_041753326.1, 393 aa), RBRH_RS10640 (WP_013436268.1, 426 aa)
  a 2-(all-trans-polyprenyl)phenol + NADPH + O2 + H(+) = a 3-(all-trans-polyprenyl)benzene-1,2-diol + NADP(+) + H2O
- AarF, Probable protein kinase of UbiI (COG0661): RBRH_RS10840 (WP_013436311.1, 525 aa)
- UbiG, 2-polyprenyl-6-hydroxyphenol methylase (COG2227; EC 2.1.1.222): RBRH_RS02925 (WP_041753129.1, 234 aa), RBRH_RS04030 (WP_157864343.1, 240 aa), RBRH_RS07340 (WP_013435482.1, 6801 aa), RBRH_RS08140 (WP_013435689.1, 206 aa), RBRH_RS08650 (WP_013435805.1, 5791 aa), RBRH_RS16175 (WP_013434710.1, 243 aa), RBRH_RS20705 (WP_232509413.1, 2613 aa)
  a 3-(all-trans-polyprenyl)benzene-1,2-diol + S-adenosyl-L-methionine = a 2-methoxy-6-(all-trans-polyprenyl)phenol + S-adenosyl-L-homocysteine + H(+)
- COQ7, Demethoxyubiquinone hydroxylase (COG2941; EC 1.14.99.60): RBRH_RS01240 (WP_013434065.1, 209 aa)
  a 5-methoxy-2-methyl-3-(all-trans-polyprenyl)benzene-1,4-diol + AH2 + O2 = a 3-demethylubiquinol + A + H2O
Not found in this genome: UbiC (COG3161), COQ4 (COG5031)

Pathway or system: Ubiquinone biosynthesis.
